Organism: Caldicellulosiruptor kronotskyensis 2002. Proteins placed by automatic annotation (unreviewed entries).

Sub-pathway: L-serine from 3-phospho-D-glycerate
Step 1 of 3: phosphoglycerate dehydrogenase (EC 1.1.1.95); 2-oxoglutarate reductase (EC 1.1.1.399). Genes: Calkro_0510 (E4SEC3)
  (2R)-3-phosphoglycerate + NAD(+) = 3-phosphooxypyruvate + NADH + H(+) [RHEA:12641]
  (R)-2-hydroxyglutarate + NAD(+) = 2-oxoglutarate + NADH + H(+) [RHEA:49612]

Pathway: L-serine biosynthesis (amino-acid biosynthesis) in Caldicellulosiruptor kronotskyensis 2002.
